Pathway: Mismatch repair - Candidatus Rhabdochlamydia porcellionis
KEGG pathway rpor03430
Organism: Candidatus Rhabdochlamydia porcellionis (Prokaryotes > Bacteria > Chlamydiota > Rhabdochlamydia)
Derived from the reference map by orthology, which does not show that the pathway is active here.
Only part of this genome's gene assignments is listed here.
Class: Genetic Information Processing > Replication and repair

DNA mismatch repair (MMR) is a highly conserved biological pathway that plays a key role in maintaining genomic stability. MMR corrects DNA mismatches generated during DNA replication, thereby preventing mutations from becoming permanent in dividing cells. MMR also suppresses homologous recombination and was recently shown to play a role in DNA damage signaling. Defects in MMR are associated with genome-wide instability, predisposition to certain types of cancer including HNPCC, resistance to certain chemotherapeutic agents, and abnormalities in meiosis and sterility in mammalian systems. The Escherichia coli MMR pathway has been extensively studied and is well characterized. In E. coli, the mismatch-activated MutS-MutL-ATP complex licenses MutH to incise the nearest unmethylated GATC sequence. UvrD and an exonuclease generate a gap. This gap is filled by pol III and DNA ligase. The GATC sites are then methylated by Dam. Several human MMR proteins have been identified based on their homology to E. coli MMR proteins. These include human homologs of MutS and MutL. Although E. coli MutS and MutL proteins are homodimers, human MutS and MutL homologs are heterodimers. The role of hemimethylated dGATC sites as a signal for strand discrimination is not conserved from E. coli to human. Human MMR is presumed to be nick-directed in vivo, and is thought to discriminate daughter and template strands using a strand-specific nick.

Genes:
- RHAB15C_0000877: DNA ligase [K01972; EC 6.5.1.2]
- RHAB15C_0000159: DNA polymerase III subunit alpha [K02337; EC 2.7.7.7]
- RHAB15C_0000664: Beta sliding clamp [K02338; EC 2.7.7.7]
- RHAB15C_0000560: DNA polymerase III [K02340; EC 2.7.7.7]
- RHAB15C_0000597: DNA polymerase III [K02341; EC 2.7.7.7]
- RHAB15C_0000122: 3'-5' exonuclease DinG [K02342; EC 2.7.7.7]
- RHAB15C_0000514: hypothetical protein [K02342; EC 2.7.7.7]
- RHAB15C_0000816: DNA polymerase III PolC-type [K02342; EC 2.7.7.7]
- RHAB15C_0000358: DNA polymerase III [K02343; EC 2.7.7.7]
- RHAB15C_0000784: Single-stranded DNA-binding protein [K03111]
- RHAB15C_0000602: Exodeoxyribonuclease 7 large subunit [K03601; EC 3.1.11.6]
- RHAB15C_0000601: Exodeoxyribonuclease 7 small subunit [K03602; EC 3.1.11.6]
- RHAB15C_0000995: ATP-dependent DNA helicase PcrA [K03657; EC 5.6.2.4]
- RHAB15C_0001301: ATP-dependent DNA helicase PcrA [K03657; EC 5.6.2.4]
